Pentose phosphate pathway in Micromonospora chaiyaphumensis

Class: Carbohydrate degradation. Proteins placed by automatic annotation (unreviewed entries).

Sub-pathway: D-glyceraldehyde 3-phosphate and beta-D-fructose 6-phosphate from D-ribose 5-phosphate and D-xylulose 5-phosphate (non-oxidative stage)
Step 2 of 3: transaldolase (EC 2.2.1.2). Genes: tal (GA0070214_11855, A0A1C4ZP47)
  D-sedoheptulose 7-phosphate + D-glyceraldehyde 3-phosphate = D-erythrose 4-phosphate + beta-D-fructose 6-phosphate [RHEA:17053]

Sub-pathway: D-ribulose 5-phosphate from D-glucose 6-phosphate (oxidative stage)
Step 1 of 3: glucose-6-phosphate dehydrogenase (NADP(+)) (EC 1.1.1.49); glucose-6-phosphate dehydrogenase [NAD(P)(+)] (EC 1.1.1.363). Genes: zwf (GA0070214_11857, A0A1C4ZP38)
  D-glucose 6-phosphate + NADP(+) = 6-phospho-D-glucono-1,5-lactone + NADPH + H(+) [RHEA:15841]
Step 2 of 3: 6-phosphogluconolactonase (EC 3.1.1.31). Genes: pgl (GA0070214_11859, A0A1C4ZNQ4)
  6-phospho-D-glucono-1,5-lactone + H2O = 6-phospho-D-gluconate + H(+) [RHEA:12556]
Step 3 of 3: phosphogluconate dehydrogenase (NADP(+)-dependent, decarboxylating) (EC 1.1.1.44). Genes: GA0070214_11684 (A0A1C4ZLP6)
  6-phospho-D-gluconate + NADP(+) = D-ribulose 5-phosphate + CO2 + NADPH [RHEA:10116]
